# Tetracycline biosynthesis - Streptomyces laculatispora
KEGG pathway slai00253
Organism: Streptomyces laculatispora (Prokaryotes > Bacteria > Actinomycetota > Streptomyces)
Projected from a reference pathway through KEGG orthologs, so not all of it need apply to this organism.
Only part of this genome's gene assignments is listed here.
Class: Metabolism > Metabolism of terpenoids and polyketides

Reactions
- Pretetramid => 6-Methylpretetramide. S-Adenosyl-L-methionine + Pretetramid <=> S-Adenosyl-L-homocysteine + 6-Methylpretetramide (R09189, EC 2.1.1.-). Catalysed by C-methyltransferase: P8A22_36835.
- Malonyl-CoA + Malonamoyl-[acyl-carrier protein] => 18-Carbamoyl-3,5,7,9,11,13,15,17-octaoxooctadecanoyl-[acp]. Malonamoyl-[acyl-carrier protein] + 8 Malonyl-CoA <=> 18-Carbamoyl-3,5,7,9,11,13,15,17-octaoxooctadecanoyl-[acp] + 8 CO2 + 8 CoA (R11516, EC 2.3.1.260). Catalysed by minimal PKS acyl carrier protein: P8A22_09035.
- 18-Carbamoyl-3,5,7,9,11,13,15,17-octaoxooctadecanoyl-[acp] => C-9 Reduced nonaketamide. 18-Carbamoyl-3,5,7,9,11,13,15,17-octaoxooctadecanoyl-[acp] + NADPH + H+ <=> C-9 Reduced nonaketamide + NADP+ (R06642, EC 1.1.1.-). Catalysed by ketoreductase: fabG (P8A22_09030).
